Caffeine metabolism - Tinamus guttatus (white-throated tinamou)
KEGG pathway tgt00232
Organism: Tinamus guttatus (white-throated tinamou) (Eukaryotes > Animals > Birds > Palaeognathae)
Genes are placed on KEGG's reference pathway by orthology. The organism may not use every step.
Only part of this genome's gene assignments is listed here.
Class: Metabolism > Biosynthesis of other secondary metabolites

## Reactions
  1-Methylxanthine => 1-Methyluric acid. 1-Methylxanthine + H2O + Oxygen <=> 1-Methyluric acid + Hydrogen peroxide (R07942, EC 1.17.3.2). Catalysed by xanthine dehydrogenase/oxidase: XDH (104570938).
  1,3,7-Trimethyluric acid => 3,6,8-Trimethylallantoin. 1,3,7-Trimethyluric acid + Oxygen + 2 H2O <=> 3,6,8-Trimethylallantoin + CO2 + Hydrogen peroxide (R07981, EC 1.7.3.3). Catalysed by urate oxidase: 104565328.
  1,7-Dimethylxanthine <=> 5-Acetylamino-6-formylamino-3-methyluracil (R07940, EC 2.3.1.5). Catalysed by arylamine N-acetyltransferase: 104567368, 104567369, 104567370.
  1,7-Dimethylxanthine => 1,7-Dimethyluric acid. 1,7-Dimethylxanthine + Oxygen + H2O <=> 1,7-Dimethyluric acid + Hydrogen peroxide (R07977, EC 1.17.3.2). Catalysed by xanthine dehydrogenase/oxidase: XDH.
  Theobromine => 3,7-Dimethyluric acid. Theobromine + H2O + Oxygen <=> 3,7-Dimethyluric acid + Hydrogen peroxide (R07978, EC 1.17.3.2). Catalysed by xanthine dehydrogenase/oxidase: XDH.
  7-Methylxanthine => 7-Methyluric acid. 7-Methylxanthine + Oxygen + H2O <=> 7-Methyluric acid + Hydrogen peroxide (R07979, EC 1.17.3.2). Catalysed by xanthine dehydrogenase/oxidase: XDH.
